Phytohormone action > ethylene > perception and signal transduction
Beta vulgaris subsp. vulgaris, MapMan bin assignment (MapMan store resource 534)

Identifier: 11.5.2
Parent bin: Phytohormone action > ethylene
Child terms with annotated genes: Phytohormone action > ethylene > perception and signal transduction > receptor protein (ETR/ERS) (4); Phytohormone action > ethylene > perception and signal transduction > regulatory protein (RTE/RTH) of receptor activity (2); Phytohormone action > ethylene > perception and signal transduction > regulatory protein (TRP1) of receptor activity (1); Phytohormone action > ethylene > perception and signal transduction > signal modulator (ARGOS) (5); Phytohormone action > ethylene > perception and signal transduction > signal transducer (EIN2) (1); Phytohormone action > ethylene > perception and signal transduction > regulatory EIN2-phosphorylating kinase (CTR1) (1); Phytohormone action > ethylene > perception and signal transduction > regulatory EIN2-stabilizing factor (MHZ3) (1); Phytohormone action > ethylene > perception and signal transduction > EIN3 transcription factor activity (4)

Phytohormone action > ethylene > perception and signal transduction > receptor protein (ETR/ERS) (4):
bv3_056770_wmxr, bv4_095630_xfhf, bv7_159660_tunk, bv7_180490_qzij

Phytohormone action > ethylene > perception and signal transduction > regulatory protein (RTE/RTH) of receptor activity (2):
- bv6_129620_kakm
- bv_007020_wpzu

Phytohormone action > ethylene > perception and signal transduction > regulatory protein (TRP1) of receptor activity (1):
bv8_191920_uxfr

Phytohormone action > ethylene > perception and signal transduction > signal modulator (ARGOS) (5):
bv2_047280_okrp, bv3_059460_eiqf, bv3_062810_osqx, bv3_062840_tojm, bv3_062850_sscp

Phytohormone action > ethylene > perception and signal transduction > signal transducer (EIN2) (1):
bv_010860_cczt

Phytohormone action > ethylene > perception and signal transduction > regulatory EIN2-phosphorylating kinase (CTR1) (1):
bv7_160290_jjtn

Phytohormone action > ethylene > perception and signal transduction > regulatory EIN2-stabilizing factor (MHZ3) (1):
- bv9_202300_nofw

Phytohormone action > ethylene > perception and signal transduction > EIN3 transcription factor activity (4):
- bv9_207000_nzcd
- bv4_096120_faoj
- bv8_194340_httt
- bv2_030340_aytr
